Lipoate biosynthesis in Geminocystis herdmanii PCC 6308

Genome GCF_000332235.1 (Cyanobacteriota); 3 of 3 orthologous groups present.

- LipA, Lipoate synthase (COG0320; EC 2.8.1.8): SYN6308_RS00045 (WP_071590968.1, 294 aa), SYN6308_RS04610 (WP_017293264.1, 304 aa)
- LipB, Lipoate-protein ligase B (COG0321; EC 2.3.1.181): SYN6308_RS21225 (WP_017296483.1, 213 aa)
- LplA, Lipoate-protein ligase A (COG0095; EC 6.3.1.20): SYN6308_RS16305 (WP_017295516.1, 238 aa)
